Serine biosynthesis in Parviterribacteraceae bacterium J379

Genome GCA_024666565.1 (Actinomycetota); 3 of 4 orthologous groups present.

- SerC, Phosphoserine aminotransferase (COG1932; EC 2.6.1.52): LRS13_16450 (UUY02295.1, 383 aa)
- SerB, Phosphoserine phosphatase (COG0560; EC 3.1.3.3): LRS13_11765 (UUY06151.1, 253 aa)
- GlyA, Glycine/serine hydroxymethyltransferase (COG0112; EC 2.1.2.1): LRS13_11865 (UUY06171.1, 429 aa)
Not found in this genome: SerA (COG0111)
